A KEGG organism pathway
Organism: Colossoma macropomum (tambaqui) (Eukaryotes > Animals > Fishes > Characiformes)
Derived from the reference map by orthology, which does not show that the pathway is active here.

## Reaction sequence 1 (genes listed for only part of it)
1. 5-Phospho-alpha-D-ribose 1-diphosphate + L-Glutamine => 5-Phosphoribosylamine. 5-Phosphoribosylamine + Diphosphate + L-Glutamate <=> L-Glutamine + 5-Phospho-alpha-D-ribose 1-diphosphate + H2O (R01072, EC 2.4.2.14). Catalysed by amidophosphoribosyltransferase: ppat (118815402).
2. 5-Phosphoribosylamine => 5'-Phosphoribosylglycinamide. ATP + 5-Phosphoribosylamine + Glycine <=> ADP + Orthophosphate + 5'-Phosphoribosylglycinamide (R04144, EC 6.3.4.13). Catalysed by phosphoribosylamine--glycine ligase / phosphoribosylglycinamide formyltransferase / phosphoribosylformylglycinamidine cyclo-ligase: gart (118798247).
3. 5'-Phosphoribosylglycinamide => 5'-Phosphoribosyl-N-formylglycinamide. 10-Formyltetrahydrofolate + 5'-Phosphoribosylglycinamide <=> Tetrahydrofolate + 5'-Phosphoribosyl-N-formylglycinamide (R04325, EC 2.1.2.2). Catalysed by phosphoribosylamine--glycine ligase / phosphoribosylglycinamide formyltransferase / phosphoribosylformylglycinamidine cyclo-ligase: gart.
4. 5'-Phosphoribosyl-N-formylglycinamide => 2-(Formamido)-N1-(5'-phosphoribosyl)acetamidine. ATP + 5'-Phosphoribosyl-N-formylglycinamide + L-Glutamine + H2O <=> ADP + Orthophosphate + 2-(Formamido)-N1-(5'-phosphoribosyl)acetamidine + L-Glutamate (R04463, EC 6.3.5.3). Catalysed by phosphoribosylformylglycinamidine synthase: pfas (118815419).
5. 2-(Formamido)-N1-(5'-phosphoribosyl)acetamidine => Aminoimidazole ribotide. ATP + 2-(Formamido)-N1-(5'-phosphoribosyl)acetamidine <=> ADP + Orthophosphate + Aminoimidazole ribotide (R04208, EC 6.3.3.1). Catalysed by phosphoribosylamine--glycine ligase / phosphoribosylglycinamide formyltransferase / phosphoribosylformylglycinamidine cyclo-ligase: gart.
6. Aminoimidazole ribotide => 5-Carboxyamino-1-(5-phospho-D-ribosyl)imidazole. Reaction R07404. No gene is listed for this step.
7. 5-Carboxyamino-1-(5-phospho-D-ribosyl)imidazole <=> 1-(5-Phospho-D-ribosyl)-5-amino-4-imidazolecarboxylate. Reaction R07405. No gene is listed for this step.
Alternative to steps 6-7: Aminoimidazole ribotide <=> 1-(5-Phospho-D-ribosyl)-5-amino-4-imidazolecarboxylate. 1-(5-Phospho-D-ribosyl)-5-amino-4-imidazolecarboxylate <=> Aminoimidazole ribotide + CO2 (R04209, EC 4.1.1.21). Catalysed by phosphoribosylaminoimidazole carboxylase / phosphoribosylaminoimidazole-succinocarboxamide synthase: paics (118815403).
8. 1-(5-Phospho-D-ribosyl)-5-amino-4-imidazolecarboxylate <=> 1-(5'-Phosphoribosyl)-5-amino-4-(N-succinocarboxamide)-imidazole. ATP + 1-(5-Phospho-D-ribosyl)-5-amino-4-imidazolecarboxylate + L-Aspartate <=> ADP + Orthophosphate + 1-(5'-Phosphoribosyl)-5-amino-4-(N-succinocarboxamide)-imidazole (R04591, EC 6.3.2.6). Catalysed by phosphoribosylaminoimidazole carboxylase / phosphoribosylaminoimidazole-succinocarboxamide synthase: paics.
9. 1-(5'-Phosphoribosyl)-5-amino-4-(N-succinocarboxamide)-imidazole <=> 1-(5'-Phosphoribosyl)-5-amino-4-imidazolecarboxamide. 1-(5'-Phosphoribosyl)-5-amino-4-(N-succinocarboxamide)-imidazole <=> Fumarate + 1-(5'-Phosphoribosyl)-5-amino-4-imidazolecarboxamide (R04559, EC 4.3.2.2). Catalysed by adenylosuccinate lyase: adsl (118821747).
10. 1-(5'-Phosphoribosyl)-5-amino-4-imidazolecarboxamide => 1-(5'-Phosphoribosyl)-5-formamido-4-imidazolecarboxamide. 10-Formyltetrahydrofolate + 1-(5'-Phosphoribosyl)-5-amino-4-imidazolecarboxamide <=> Tetrahydrofolate + 1-(5'-Phosphoribosyl)-5-formamido-4-imidazolecarboxamide (R04560, EC 2.1.2.3). Catalysed by phosphoribosylaminoimidazolecarboxamide formyltransferase / IMP cyclohydrolase: atic (118803554).
11. 1-(5'-Phosphoribosyl)-5-formamido-4-imidazolecarboxamide <=> IMP. IMP + H2O <=> 1-(5'-Phosphoribosyl)-5-formamido-4-imidazolecarboxamide (R01127, EC 3.5.4.10). Catalysed by phosphoribosylaminoimidazolecarboxamide formyltransferase / IMP cyclohydrolase: atic.

## Reaction sequence 2
1. AMP => IMP. AMP + H2O <=> IMP + Ammonia (R00181, EC 3.5.4.6). Catalysed by AMP deaminase: 118799425, ampd2b (118813775), ampd1 (118813821), ampd3b (118817739), ampd3a (118819168).
2. IMP => Inosine. IMP + H2O <=> Inosine + Orthophosphate (R01126, EC 3.1.3.5). Catalysed by 5'-nucleotidase: nt5c2b (118801962), nt5c1aa (118805485), 118809773, 118810470, 118811574, nt5c1bb (118815956), nt5c1ab (118823158), nt5c2l1 (118824444); 5'-nucleotidase: nt5e (118815933).
3. From the substrate of step 1: AMP => Adenosine. AMP + H2O <=> Adenosine + Orthophosphate (R00183, EC 3.1.3.5). Catalysed by 5'-nucleotidase: nt5c2b, nt5c1aa, 118809773, 118810470, 118811574, nt5c1bb, nt5c1ab, nt5c2l1; 5'-nucleotidase: nt5e.
4. Adenosine => Inosine. Adenosine + H2O <=> Inosine + Ammonia (R01560, EC 3.5.4.4). Catalysed by adenosine deaminase: ada (118822385); purine-nucleoside/S-methyl-5'-thioadenosine phosphorylase / adenosine deaminase: lacc1 (118804790); adenosine deaminase CECR1: ada2a (118806643), ada2b (118812278).
5. Inosine <=> Hypoxanthine. Inosine + Orthophosphate <=> Hypoxanthine + alpha-D-Ribose 1-phosphate (R01863, EC 2.4.2.1). Catalysed by purine-nucleoside phosphorylase: pnp5b (118796707), pnp4a (118799937), pnp4b (118800370), pnp5a (118801739), pnp6 (118818186); purine-nucleoside/S-methyl-5'-thioadenosine phosphorylase / adenosine deaminase: lacc1.
6. Hypoxanthine => Xanthine. Hypoxanthine + NAD+ + H2O <=> Xanthine + NADH + H+ (R01768, EC 1.17.1.4). Catalysed by xanthine dehydrogenase/oxidase: xdh (118803169). Alternatively: Hypoxanthine + Oxygen + H2O <=> Xanthine + Hydrogen peroxide (R01769, EC 1.17.3.2). Catalysed by xanthine dehydrogenase/oxidase: xdh.
7. Xanthine => Urate. Xanthine + NAD+ + H2O <=> Urate + NADH + H+ (R02103, EC 1.17.1.4). Catalysed by xanthine dehydrogenase/oxidase: xdh. Alternatively: Xanthine + H2O + Oxygen <=> Urate + Hydrogen peroxide (R02107, EC 1.17.3.2). Catalysed by xanthine dehydrogenase/oxidase: xdh.

## Reaction sequence 3
1. Xanthine => Urate. Reaction R02103 (xdh), as in step 7 of reaction sequence 2. Alternatively: Reaction R02107 (xdh), as in step 7 of reaction sequence 2.
2. Urate => 5-Hydroxyisourate. Urate + Oxygen + H2O <=> 5-Hydroxyisourate + Hydrogen peroxide (R02106, EC 1.7.3.3). Catalysed by urate oxidase: uox (118818950).
3. 5-Hydroxyisourate => 5-Hydroxy-2-oxo-4-ureido-2,5-dihydro-1H-imidazole-5-carboxylate. 5-Hydroxyisourate + H2O <=> 5-Hydroxy-2-oxo-4-ureido-2,5-dihydro-1H-imidazole-5-carboxylate (R06601, EC 3.5.2.17). Catalysed by 5-hydroxyisourate hydrolase: urahb (118811770), uraha (118817889).
4. 5-Hydroxy-2-oxo-4-ureido-2,5-dihydro-1H-imidazole-5-carboxylate => (S)-Allantoin. 5-Hydroxy-2-oxo-4-ureido-2,5-dihydro-1H-imidazole-5-carboxylate <=> (S)-Allantoin + CO2 (R06604, EC 4.1.1.97). Catalysed by 2-oxo-4-hydroxy-4-carboxy-5-ureidoimidazoline decarboxylase: urad (118798659).
5. (S)-Allantoin <=> Allantoate. (S)-Allantoin + H2O <=> Allantoate (R02425, EC 3.5.2.5). Catalysed by allantoinase: zgc:103559 (118808047).
6. Allantoate <=> Urea. Allantoate + H2O <=> (S)-Ureidoglycolate + Urea (R02422, EC 3.5.3.4). Catalysed by allantoicase: allc (118815622).

## Reaction sequence 4
1. IMP => N6-(1,2-Dicarboxyethyl)-AMP. GTP + IMP + L-Aspartate <=> GDP + Orthophosphate + N6-(1,2-Dicarboxyethyl)-AMP (R01135, EC 6.3.4.4). Catalysed by adenylosuccinate synthase: adss2 (118810242), adss2l (118820034), adss1 (118823687).
2. N6-(1,2-Dicarboxyethyl)-AMP => AMP. N6-(1,2-Dicarboxyethyl)-AMP <=> Fumarate + AMP (R01083, EC 4.3.2.2). Catalysed by adenylosuccinate lyase: adsl.
3. AMP <=> ADP. ATP + AMP <=> 2 ADP (R00127, EC 2.7.4.3). Catalysed by adenylate kinase: ak2 (118805534), ak4 (118807980), ak1 (118814842), ak7b (118823667), ak5 (118825618), ak8 (118827017), ak5l (118827742); adenylate kinase: ak6 (118827221); adenylate/nucleoside-diphosphate kinase: ak9 (118816068). Alternatively: Nucleoside triphosphate + AMP <=> NDP + ADP (R00333, EC 2.7.4.10). Catalysed by nucleoside-triphosphate--adenylate kinase: ak3 (118825247).
4. ADP <=> ATP. ATP + NDP <=> ADP + Nucleoside triphosphate (R00331, EC 2.7.4.6). Catalysed by nucleoside-diphosphate kinase: 118805198, nme7 (118808009), nme2a (118808826), nme6 (118815518), nme3 (118821005), nme4 (118821223); adenylate/nucleoside-diphosphate kinase: ak9.

## Reaction sequence 5
1. IMP => Xanthosine 5'-phosphate. IMP + NAD+ + H2O <=> Xanthosine 5'-phosphate + NADH + H+ (R01130, EC 1.1.1.205). Catalysed by IMP dehydrogenase: impdh1b (118812084), impdh2 (118813656), impdh1a (118818362).
2. Xanthosine 5'-phosphate => GMP. ATP + Xanthosine 5'-phosphate + Ammonia <=> AMP + Diphosphate + GMP (R01230, EC 6.3.5.2). Catalysed by GMP synthase (glutamine-hydrolysing): gmps (118818030). Alternatively: ATP + Xanthosine 5'-phosphate + L-Glutamine + H2O <=> AMP + Diphosphate + GMP + L-Glutamate (R01231, EC 6.3.5.2). Catalysed by GMP synthase (glutamine-hydrolysing): gmps.
3. GMP <=> GDP. ATP + GMP <=> ADP + GDP (R00332, EC 2.7.4.8). Catalysed by guanylate kinase: guk1b (118812981), guk1a (118826372).
4. GDP <=> GTP. ATP + GDP <=> ADP + GTP (R00330, EC 2.7.4.6). Catalysed by nucleoside-diphosphate kinase: 118805198, nme7, nme2a, nme6, nme3, nme4; adenylate/nucleoside-diphosphate kinase: ak9.

## Reaction sequence 6
1. GMP => Guanosine. GMP + H2O <=> Guanosine + Orthophosphate (R01227, EC 3.1.3.5). Catalysed by 5'-nucleotidase: nt5c2b, nt5c1aa, 118809773, 118810470, 118811574, nt5c1bb, nt5c1ab, nt5c2l1; 5'-nucleotidase: nt5e.
2. Guanosine <=> Guanine. Guanosine + Orthophosphate <=> Guanine + alpha-D-Ribose 1-phosphate (R02147, EC 2.4.2.1). Catalysed by purine-nucleoside phosphorylase: pnp5b, pnp4a, pnp4b, pnp5a, pnp6; purine-nucleoside/S-methyl-5'-thioadenosine phosphorylase / adenosine deaminase: lacc1.
3. Guanine => Xanthine. Guanine + H2O <=> Xanthine + Ammonia (R01676, EC 3.5.4.3). Catalysed by guanine deaminase: gda (118826917).
4. Xanthine => Urate. Reaction R02103 (xdh), as in step 7 of reaction sequence 2. Alternatively: Reaction R02107 (xdh), as in step 7 of reaction sequence 2.

## Reaction sequence 7
1. ADP => dADP. dADP + Thioredoxin disulfide + H2O <=> Thioredoxin + ADP (R02017, EC 1.17.4.1). Catalysed by ribonucleoside-diphosphate reductase subunit M1: rrm1 (118820338); ribonucleoside-diphosphate reductase subunit M2: rrm2b (118805477), 118815638.
2. dADP <=> dATP. ATP + dADP <=> ADP + dATP (R01137, EC 2.7.4.6). Catalysed by nucleoside-diphosphate kinase: 118805198, nme7, nme2a, nme6, nme3, nme4; adenylate/nucleoside-diphosphate kinase: ak9.
3. New starting compound: GDP => dGDP. dGDP + Thioredoxin disulfide + H2O <=> GDP + Thioredoxin (R02019, EC 1.17.4.1). Catalysed by ribonucleoside-diphosphate reductase subunit M1: rrm1; ribonucleoside-diphosphate reductase subunit M2: rrm2b, 118815638.
4. dGDP <=> dGTP. ATP + dGDP <=> ADP + dGTP (R01857, EC 2.7.4.6). Catalysed by nucleoside-diphosphate kinase: 118805198, nme7, nme2a, nme6, nme3, nme4; adenylate/nucleoside-diphosphate kinase: ak9.
5. New starting compound: CDP => dCDP. dCDP + Thioredoxin disulfide + H2O <=> Thioredoxin + CDP (R02024, EC 1.17.4.1). Catalysed by ribonucleoside-diphosphate reductase subunit M1: rrm1; ribonucleoside-diphosphate reductase subunit M2: rrm2b, 118815638.
6. dCDP => dCTP. ATP + dCDP <=> ADP + dCTP (R02326, EC 2.7.4.6). Catalysed by nucleoside-diphosphate kinase: 118805198, nme7, nme2a, nme6, nme3, nme4; adenylate/nucleoside-diphosphate kinase: ak9.
7. New starting compound: UDP => dUDP. dUDP + Thioredoxin disulfide + H2O <=> Thioredoxin + UDP (R02018, EC 1.17.4.1). Catalysed by ribonucleoside-diphosphate reductase subunit M1: rrm1; ribonucleoside-diphosphate reductase subunit M2: rrm2b, 118815638.
8. dUDP => dUTP. ATP + dUDP <=> ADP + dUTP (R02331, EC 2.7.4.6). Catalysed by nucleoside-diphosphate kinase: 118805198, nme7, nme2a, nme6, nme3, nme4; adenylate/nucleoside-diphosphate kinase: ak9.

## Further reactions
D-Ribose 5-phosphate => 5-Phospho-alpha-D-ribose 1-diphosphate. ATP + D-Ribose 5-phosphate <=> AMP + 5-Phospho-alpha-D-ribose 1-diphosphate (R01049, EC 2.7.6.1). Catalysed by ribose-phosphate pyrophosphokinase: 118798431, prps1b (118807365), prps1a (118814431).
1-(5'-Phosphoribosyl)-5-amino-4-imidazolecarboxamide <=> 5-Amino-4-imidazolecarboxyamide. 1-(5'-Phosphoribosyl)-5-amino-4-imidazolecarboxamide + Diphosphate <=> 5-Amino-4-imidazolecarboxyamide + 5-Phospho-alpha-D-ribose 1-diphosphate (R04378, EC 2.4.2.7). Catalysed by adenine phosphoribosyltransferase: aprt (118817608).
Hypoxanthine => IMP. IMP + Diphosphate <=> Hypoxanthine + 5-Phospho-alpha-D-ribose 1-diphosphate (R01132, EC 2.4.2.8). Catalysed by hypoxanthine phosphoribosyltransferase: hprt1 (118807204), hprt1l (118811318).
Adenine <=> Deoxyadenosine. Deoxyadenosine + Orthophosphate <=> Adenine + 2-Deoxy-D-ribose 1-phosphate (R02557, EC 2.4.2.1). Catalysed by purine-nucleoside phosphorylase: pnp5b, pnp4a, pnp4b, pnp5a, pnp6.
Deoxyadenosine => dAMP. ATP + Deoxyadenosine <=> ADP + dAMP (R02089, EC 2.7.1.76). Catalysed by deoxycitidine/deoxyadenosine/deoxyguanosine kinase: zgc:110540 (118820086), dck (118820462).
dAMP <=> dADP. ATP + dAMP <=> ADP + dADP (R01547, EC 2.7.4.3). Catalysed by adenylate kinase: ak2, ak4, ak1, ak7b, ak5, ak8, ak5l; adenylate kinase: ak6; adenylate/nucleoside-diphosphate kinase: ak9.
dAMP <=> Deoxyadenosine. dAMP + H2O <=> Deoxyadenosine + Orthophosphate (R02088, EC 3.1.3.5, 3.1.3.89). Catalysed by 5'-nucleotidase: nt5c2b, nt5c1aa, 118809773, 118810470, 118811574, nt5c1bb, nt5c1ab, nt5c2l1; 5'-deoxynucleotidase: hddc2 (118815771); 5'-nucleotidase: nt5e.
Deoxyadenosine => Deoxyinosine. Deoxyadenosine + H2O <=> Deoxyinosine + Ammonia (R02556, EC 3.5.4.4). Catalysed by adenosine deaminase: ada; adenosine deaminase CECR1: ada2a, ada2b.
Deoxyinosine <=> Hypoxanthine. Deoxyinosine + Orthophosphate <=> Hypoxanthine + 2-Deoxy-D-ribose 1-phosphate (R02748, EC 2.4.2.1). Catalysed by purine-nucleoside phosphorylase: pnp5b, pnp4a, pnp4b, pnp5a, pnp6.
Adenine => 8-Hydroxyadenine. Adenine + NAD+ + H2O <=> 8-Hydroxyadenine + NADH + H+ (R12987, EC 1.17.1.4). Catalysed by xanthine dehydrogenase/oxidase: xdh.
8-Hydroxyadenine => 2,8-Dihydroxyadenine. 8-Hydroxyadenine + NAD+ + H2O <=> 2,8-Dihydroxyadenine + NADH + H+ (R12988, EC 1.17.1.4). Catalysed by xanthine dehydrogenase/oxidase: xdh.
8-Hydroxyadenine => 2,8-Dihydroxyadenine. 8-Hydroxyadenine + H2O + Oxygen <=> 2,8-Dihydroxyadenine + Hydrogen peroxide (R12990, EC 1.17.3.2). Catalysed by xanthine dehydrogenase/oxidase: xdh.
Adenine => 8-Hydroxyadenine. Adenine + H2O + Oxygen <=> 8-Hydroxyadenine + Hydrogen peroxide (R12989, EC 1.17.3.2). Catalysed by xanthine dehydrogenase/oxidase: xdh.
AMP <=> Adenine. AMP + Diphosphate <=> Adenine + 5-Phospho-alpha-D-ribose 1-diphosphate (R00190, EC 2.4.2.7). Catalysed by adenine phosphoribosyltransferase: aprt.
Adenosine <=> AMP. ATP + Adenosine <=> ADP + AMP (R00185, EC 2.7.1.20). Catalysed by adenosine kinase: adkb (118808997), adka (118810716).
Adenosine <=> Adenine. Adenosine + Orthophosphate <=> Adenine + alpha-D-Ribose 1-phosphate (R01561, EC 2.4.2.1). Catalysed by purine-nucleoside phosphorylase: pnp5b, pnp4a, pnp4b, pnp5a, pnp6; purine-nucleoside/S-methyl-5'-thioadenosine phosphorylase / adenosine deaminase: lacc1.
Xanthine => Xanthosine 5'-phosphate. Xanthosine 5'-phosphate + Diphosphate <=> Xanthine + 5-Phospho-alpha-D-ribose 1-diphosphate (R02142, EC 2.4.2.8). Catalysed by hypoxanthine phosphoribosyltransferase: hprt1, hprt1l.
Xanthosine 5'-phosphate => Xanthosine. Xanthosine 5'-phosphate + H2O <=> Xanthosine + Orthophosphate (R02719, EC 3.1.3.5). Catalysed by 5'-nucleotidase: nt5c2b, nt5c1aa, 118809773, 118810470, 118811574, nt5c1bb, nt5c1ab, nt5c2l1; 5'-nucleotidase: nt5e.
Xanthosine <=> Xanthine. Xanthosine + Orthophosphate <=> Xanthine + alpha-D-Ribose 1-phosphate (R02297, EC 2.4.2.1). Catalysed by purine-nucleoside phosphorylase: pnp5b, pnp4a, pnp4b, pnp5a, pnp6.
ADP => AMP. ADP + H2O <=> AMP + Orthophosphate (R00122, EC 3.6.1.5). Catalysed by apyrase: entpd8 (118808334), entpd1 (118809392), entpd3 (118813631).
P1,P4-Bis(5'-adenosyl)tetraphosphate => ATP. P1,P4-Bis(5'-adenosyl)tetraphosphate + H2O <=> ATP + AMP (R00184, EC 3.6.1.17). Catalysed by bis(5'-nucleosidyl)-tetraphosphatase: nudt2 (118819711).
ATP => ADP. ATP + H2O <=> ADP + Orthophosphate (R00086, EC 3.6.1.15, 3.6.1.5). Catalysed by apyrase: entpd8, entpd1, entpd3; nucleoside-triphosphatase: ntpcr (118810082).
ATP => AMP. ATP + H2O <=> AMP + Diphosphate (R00087, EC 3.6.1.9). Catalysed by ectonucleotide pyrophosphatase/phosphodiesterase family member 1/3: enpp1 (118800939), 118812122.
ATP => 3',5'-Cyclic AMP. ATP <=> 3',5'-Cyclic AMP + Diphosphate (R00089, EC 4.6.1.1). Catalysed by adenylate cyclase 1: adcy1a (118815470), adcy1b (118826566); adenylate cyclase 2: adcy2b (118805420), adcy2a (118821927); adenylate cyclase 3: 118816015, adcy3a (118819670); adenylate cyclase 5: adcy5 (118823289); adenylate cyclase 6: adcy6b (118822502), adcy6a (118823077); adenylate cyclase 7: adcy7 (118817411); adenylate cyclase 8: adcy8 (118803042), si:ch211-132f19.7 (118803172), si:dkey-206f10.1 (118816110); adenylate cyclase 9: adcy9a (118804604), 118821634; adenylate cyclase 10: 118819301.
3',5'-Cyclic AMP => AMP. 3',5'-Cyclic AMP + H2O <=> AMP (R00191, EC 3.1.4.17, 3.1.4.53). Catalysed by cAMP-specific phosphodiesterase 4: pde4a (118805811), 118824256; cGMP-inhibited 3',5'-cyclic phosphodiesterase B: pde3b (118818966); dual 3',5'-cyclic-AMP and -GMP phosphodiesterase 11: pde11a (118805865), pde11al (118813418); calcium/calmodulin-dependent 3',5'-cyclic nucleotide phosphodiesterase: pde1cb (118796940), pde1a (118812272), 118818670; cGMP-dependent 3',5'-cyclic phosphodiesterase: pde2a (118802288); high affinity cAMP-specific 3',5'-cyclic phosphodiesterase 7: pde7a (118798624), 118801988; high affinity cAMP-specific and IBMX-insensitive 3',5'-cyclic phosphodiesterase 8: pde8a (118804016), pde8b (118819940); cAMP and cAMP-inhibited cGMP 3',5'-cyclic phosphodiesterase 10: pde10a (118810160); cGMP-inhibited 3',5'-cyclic phosphodiesterase A: pde3a (118812221).
GMP => IMP. IMP + Ammonia + NADP+ <=> GMP + NADPH + H+ (R01134, EC 1.7.1.7). Catalysed by GMP reductase: gmpr (118805493), gmpr2 (118825545).
Guanine => GMP. GMP + Diphosphate <=> Guanine + 5-Phospho-alpha-D-ribose 1-diphosphate (R01229, EC 2.4.2.8). Catalysed by hypoxanthine phosphoribosyltransferase: hprt1, hprt1l.
GDP => GMP. GDP + H2O <=> GMP + Orthophosphate (R00328, EC 3.6.1.5, 3.6.1.6). Catalysed by apyrase: entpd8, entpd1, entpd3; ectonucleoside triphosphate diphosphohydrolase 5/6: entpd5a (118823389), entpd6 (118823767); soluble calcium-activated nucleotidase 1: cant1b (118818699), cant1a (118821488); ectonucleoside triphosphate diphosphohydrolase 4: entpd4 (118813291).
dGTP => dGMP. dGTP + H2O <=> dGMP + Diphosphate (R01855, EC 3.6.1.-). Catalysed by XTP/dITP diphosphohydrolase: itpa (118815446).
dGMP <=> Deoxyguanosine. dGMP + H2O <=> Deoxyguanosine + Orthophosphate (R01968, EC 3.1.3.5, 3.1.3.89). Catalysed by 5'-nucleotidase: nt5c2b, nt5c1aa, 118809773, 118810470, 118811574, nt5c1bb, nt5c1ab, nt5c2l1; 5'-deoxynucleotidase: hddc2; 5'-nucleotidase: nt5e.
Deoxyguanosine <=> dGMP. ATP + Deoxyguanosine <=> ADP + dGMP (R01967, EC 2.7.1.113). Catalysed by deoxycitidine/deoxyadenosine/deoxyguanosine kinase: zgc:110540, dck; deoxyguanosine kinase: dguok (118827293).
dGMP <=> dGDP. ATP + dGMP <=> ADP + dGDP (R02090, EC 2.7.4.8). Catalysed by guanylate kinase: guk1b, guk1a.
N6-Succino-2-amino-2'-deoxyadenylate => dZMP. N6-Succino-2-amino-2'-deoxyadenylate <=> dZMP + Fumarate (R12851, EC 4.3.2.2). Catalysed by adenylosuccinate lyase: adsl.
dZMP => dZDP. dZMP + ATP <=> dZDP + ADP (R12852, EC 2.7.4.8). Catalysed by guanylate kinase: guk1b, guk1a.
dZDP => dZTP. dZDP + ATP <=> dZTP + ADP (R12853, EC 2.7.4.6). Catalysed by nucleoside-diphosphate kinase: 118805198, nme7, nme2a, nme6, nme3, nme4.
Deoxyguanosine <=> Guanine. Deoxyguanosine + Orthophosphate <=> Guanine + 2-Deoxy-D-ribose 1-phosphate (R01969, EC 2.4.2.1). Catalysed by purine-nucleoside phosphorylase: pnp5b, pnp4a, pnp4b, pnp5a, pnp6.
GTP => GDP. GTP + H2O <=> GDP + Orthophosphate (R00335, EC 3.6.1.5). Catalysed by apyrase: entpd8, entpd1, entpd3.
GTP => GMP. GTP + H2O <=> GMP + Diphosphate (R00426, EC 3.6.1.9). Catalysed by ectonucleotide pyrophosphatase/phosphodiesterase family member 1/3: enpp1, 118812122.
Guanosine 3'-diphosphate 5'-triphosphate <=> Guanosine 3',5'-bis(diphosphate). Guanosine 3'-diphosphate 5'-triphosphate + H2O <=> Guanosine 3',5'-bis(diphosphate) + Orthophosphate (R03409, EC 3.6.1.11). Catalysed by exopolyphosphatase: prune1 (118821435).
Guanosine 3',5'-bis(diphosphate) <=> GDP. Guanosine 3',5'-bis(diphosphate) + H2O <=> GDP + Diphosphate (R00336, EC 3.1.7.2). Catalysed by guanosine-3',5'-bis(diphosphate) 3'-pyrophosphohydrolase: hddc3 (118817553).
GTP => 3',5'-Cyclic GMP. GTP <=> 3',5'-Cyclic GMP + Diphosphate (R00434, EC 4.6.1.1, 4.6.1.2). Catalysed by guanylate cyclase, other: 118811267; adenylate cyclase 1: adcy1a, adcy1b; adenylate cyclase 2: adcy2b, adcy2a; adenylate cyclase 3: 118816015, adcy3a; adenylate cyclase 5: adcy5; adenylate cyclase 6: adcy6b, adcy6a; adenylate cyclase 7: adcy7; adenylate cyclase 8: adcy8, si:ch211-132f19.7, si:dkey-206f10.1; adenylate cyclase 9: adcy9a, 118821634; adenylate cyclase 10: 118819301; guanylate cyclase soluble subunit alpha: gucy1a2 (118798464), gucy1a1 (118816558); guanylate cyclase soluble subunit beta: 118797491, gucy1b2 (118802706), gucy1b1 (118816559); heat-stable enterotoxin receptor: 118803672; guanylate cyclase 2D/E: gucy2d (118803838); guanylate cyclase 2F: gucy2f (118796751), 118820183, gc2 (118825819); atrial natriuretic peptide receptor 1: npr1a (118802165), npr1b (118816937); atrial natriuretic peptide receptor 2: 118814564; guanylate cyclase 2G: gucy2g (118808845).
3',5'-Cyclic GMP => GMP. 3',5'-Cyclic GMP + H2O <=> GMP (R01234, EC 3.1.4.17, 3.1.4.35). Catalysed by rod cGMP-specific 3',5'-cyclic phosphodiesterase subunit alpha: pde6a (118806403); cGMP-inhibited 3',5'-cyclic phosphodiesterase B: pde3b; dual 3',5'-cyclic-AMP and -GMP phosphodiesterase 11: pde11a, pde11al; calcium/calmodulin-dependent 3',5'-cyclic nucleotide phosphodiesterase: pde1cb, pde1a, 118818670; rod cGMP-specific 3',5'-cyclic phosphodiesterase subunit beta: pde6b (118819690); cone cGMP-specific 3',5'-cyclic phosphodiesterase subunit alpha': pde6c (118809153); retinal rod rhodopsin-sensitive cGMP 3',5'-cyclic phosphodiesterase subunit delta: pde6d (118808000); retinal rod rhodopsin-sensitive cGMP 3',5'-cyclic phosphodiesterase subunit gamma: 118807497, pde6gb (118808809), pde6ga (118821258); retinal cone rhodopsin-sensitive cGMP 3',5'-cyclic phosphodiesterase subunit gamma: pde6hb (118805093), 118821320; high affinity cGMP-specific 3',5'-cyclic phosphodiesterase 9: pde9al (118800622), pde9a (118807995), 118809448, 118814979; cGMP-specific 3',5'-cyclic phosphodiesterase: pde5aa (118816468), pde5ab (118825497); cGMP-dependent 3',5'-cyclic phosphodiesterase: pde2a; cAMP and cAMP-inhibited cGMP 3',5'-cyclic phosphodiesterase 10: pde10a; cGMP-inhibited 3',5'-cyclic phosphodiesterase A: pde3a.
GTP => P1,P4-Bis(5'-guanosyl) tetraphosphate. P1,P4-Bis(5'-guanosyl) tetraphosphate + H2O <=> GTP + GMP (R01232, EC 3.6.1.17). Catalysed by bis(5'-nucleosidyl)-tetraphosphatase: nudt2.
P1,P3-Bis(5'-adenosyl) triphosphate => ADP. P1,P3-Bis(5'-adenosyl) triphosphate + H2O <=> ADP + AMP (R00187, EC 3.6.1.29). Catalysed by bis(5'-adenosyl)-triphosphatase: fhit (118799925); ectonucleotide pyrophosphatase/phosphodiesterase family member 4: enpp4 (118823897).
ITP => IDP. ITP + H2O <=> IDP + Orthophosphate (R00719, EC 3.6.1.5). Catalysed by apyrase: entpd8, entpd1, entpd3.
IDP <=> ITP. ATP + IDP <=> ADP + ITP (R00722, EC 2.7.4.6). Catalysed by nucleoside-diphosphate kinase: 118805198, nme7, nme2a, nme6, nme3, nme4; adenylate/nucleoside-diphosphate kinase: ak9.
ITP => IMP. ITP + H2O <=> IMP + Diphosphate (R00720, EC 3.6.1.66). Catalysed by XTP/dITP diphosphohydrolase: itpa.
IDP => IMP. IDP + H2O <=> IMP + Orthophosphate (R00961, EC 3.6.1.5, 3.6.1.6, 3.6.1.64). Catalysed by apyrase: entpd8, entpd1, entpd3; ectonucleoside triphosphate diphosphohydrolase 5/6: entpd5a, entpd6; soluble calcium-activated nucleotidase 1: cant1b, cant1a; ectonucleoside triphosphate diphosphohydrolase 4: entpd4; U8 snoRNA-decapping enzyme: zgc:103759 (118822016).
ADP-ribose => D-Ribose 5-phosphate. ADP-ribose + H2O <=> AMP + D-Ribose 5-phosphate (R01054, EC 3.6.1.13, 3.6.1.53). Catalysed by manganese-dependent ADP-ribose/CDP-alcohol diphosphatase: adprm (118809533); ADP-ribose diphosphatase / 8-oxo-dGDP phosphatase / ADP-D-ribose pyrophosphorylase: nudt5 (118812582); ADP-ribose diphosphatase: nudt9 (118821624).
alpha-D-Ribose 1-phosphate <=> D-Ribose 5-phosphate (R01057, EC 5.4.2.2, 5.4.2.7). Catalysed by phosphoglucomutase: pgm1 (118807973), 118826497; phosphoglucomutase / phosphopentomutase: pgm2 (118817067).
P1,P4-Bis(5'-xanthosyl) tetraphosphate => XTP. P1,P4-Bis(5'-xanthosyl) tetraphosphate + H2O <=> XTP + Xanthosine 5'-phosphate (R02805, EC 3.6.1.17). Catalysed by bis(5'-nucleosidyl)-tetraphosphatase: nudt2.
XTP => Xanthosine 5'-phosphate. XTP + H2O <=> Xanthosine 5'-phosphate + Diphosphate (R02720, EC 3.6.1.66). Catalysed by XTP/dITP diphosphohydrolase: itpa.
dIDP <=> dITP. ATP + dIDP <=> ADP + dITP (R03530, EC 2.7.4.6). Catalysed by nucleoside-diphosphate kinase: 118805198, nme7, nme2a, nme6, nme3, nme4; adenylate/nucleoside-diphosphate kinase: ak9.
dITP => 2'-Deoxyinosine 5'-phosphate. dITP + H2O <=> 2'-Deoxyinosine 5'-phosphate + Diphosphate (R03531, EC 3.6.1.66). Catalysed by XTP/dITP diphosphohydrolase: itpa.
dIDP => 2'-Deoxyinosine 5'-phosphate. dIDP + H2O <=> 2'-Deoxyinosine 5'-phosphate + Orthophosphate (R10235, EC 3.6.1.64). Catalysed by U8 snoRNA-decapping enzyme: zgc:103759.
Sulfate => Adenylyl sulfate. ATP + Sulfate <=> Diphosphate + Adenylyl sulfate (R00529, EC 2.7.7.4). Catalysed by 3'-phosphoadenosine 5'-phosphosulfate synthase: papss2b (118809577), papss1 (118810867), papss2a (118824127).
Adenylyl sulfate => 3'-Phosphoadenylyl sulfate. ATP + Adenylyl sulfate <=> ADP + 3'-Phosphoadenylyl sulfate (R00509, EC 2.7.1.25). Catalysed by 3'-phosphoadenosine 5'-phosphosulfate synthase: papss2b, papss1, papss2a.

Name of this pathway: Purine metabolism - Colossoma macropomum (tambaqui)
KEGG pathway cmao00230
Class: Metabolism > Nucleotide metabolism

## Modules complete in this genome
De novo purine biosynthesis, PRPP + glutamine => IMP (M00048)
Adenine ribonucleotide biosynthesis, IMP => ADP,ATP (M00049)
Guanine ribonucleotide biosynthesis, IMP => GDP,GTP (M00050)
Deoxyribonucleotide biosynthesis, ADP/GDP/CDP/UDP => dATP/dGTP/dCTP/dUTP (M00053)
PRPP biosynthesis, ribose-5P => PRPP (M00005)
Purine degradation, xanthine => urea (M00546)
Guanine ribonucleotide degradation, GMP => Urate (M00959)
Adenine ribonucleotide degradation, AMP => Urate (M00958)
